Organism: Acinetobacter piscicola. Proteins placed by automatic annotation (unreviewed entries).

Sub-pathway: 4-methyl-5-(2-phosphoethyl)-thiazole from 5-(2-hydroxyethyl)-4-methylthiazole
Step 1 of 1: hydroxyethylthiazole kinase (EC 2.7.1.50). Genes: thiM (G0028_08670, A0A7S7AH21)
  5-(2-hydroxyethyl)-4-methylthiazole + ATP = 4-methyl-5-(2-phosphooxyethyl)-thiazole + ADP + H(+) [RHEA:24212]

Sub-pathway: thiamine phosphate from 4-amino-2-methyl-5-diphosphomethylpyrimidine and 4-methyl-5-(2-phosphoethyl)-thiazole
Step 1 of 1: thiamine phosphate synthase (EC 2.5.1.3). Genes: thiE (G0028_11925, A0A7S6VX58)
  4-methyl-5-(2-phosphooxyethyl)-thiazole + 4-amino-2-methyl-5-(diphosphooxymethyl)pyrimidine + H(+) = thiamine phosphate + diphosphate [RHEA:22328]
  2-(2-carboxy-4-methylthiazol-5-yl)ethyl phosphate + 4-amino-2-methyl-5-(diphosphooxymethyl)pyrimidine + 2 H(+) = thiamine phosphate + CO2 + diphosphate [RHEA:47848]
  2-[(2R,5Z)-2-carboxy-4-methylthiazol-5(2H)-ylidene]ethyl phosphate + 4-amino-2-methyl-5-(diphosphooxymethyl)pyrimidine + 2 H(+) = thiamine phosphate + CO2 + diphosphate [RHEA:47844]

Sub-pathway: thiamine diphosphate from thiamine phosphate
Step 1 of 1: thiamine-phosphate kinase (EC 2.7.4.16). Genes: thiL (G0028_00810, A0A7S6VTB9)
  thiamine phosphate + ATP = thiamine diphosphate + ADP [RHEA:15913]

Not placed at a step:
Member: phosphomethylpyrimidine synthase (EC 4.1.99.17). Genes: thiC (G0028_01935, A0A7S6VU13)
  5-amino-1-(5-phospho-beta-D-ribosyl)imidazole + S-adenosyl-L-methionine = 4-amino-2-methyl-5-(phosphooxymethyl)pyrimidine + CO + 5'-deoxyadenosine + formate + L-methionine + 3 H(+) [RHEA:24840]
Member: thiazole synthase (EC 2.8.1.10). Genes: thiG (G0028_06715, A0A7S6VVE1)
  [ThiS sulfur-carrier protein]-C-terminal-Gly-aminoethanethioate + 2-iminoacetate + 1-deoxy-D-xylulose 5-phosphate = [ThiS sulfur-carrier protein]-C-terminal Gly-Gly + 2-[(2R,5Z)-2-carboxy-4-methylthiazol-5(2H)-ylidene]ethyl phosphate + 2 H2O + H(+) [RHEA:26297]
Member: aminopyrimidine aminohydrolase (EC 3.5.99.2). Genes: tenA (G0028_17885, A0A7S6VZ99)
  4-amino-5-aminomethyl-2-methylpyrimidine + H2O = 4-amino-5-hydroxymethyl-2-methylpyrimidine + NH4(+) [RHEA:31799]
  thiamine + H2O = 5-(2-hydroxyethyl)-4-methylthiazole + 4-amino-5-hydroxymethyl-2-methylpyrimidine + H(+) [RHEA:17509]
Other members. Genes: G0028_14865 (A0A7S6VY75), thiO (G0028_14830, A0A7S6VYF5)

Pathway: thiamine diphosphate biosynthesis (cofactor biosynthesis) in Acinetobacter piscicola.
